A KEGG organism pathway
Organism: Aquipseudomonas campi (Prokaryotes > Bacteria > other Gammaproteobacteria > Aquipseudomonas)
Derived from the reference map by orthology, which does not show that the pathway is active here.

## Genes
  rpoB (HNE05_00095): DNA-directed RNA polymerase subunit beta [K03043; EC 2.7.7.6]
  rpoC (HNE05_00100): DNA-directed RNA polymerase subunit beta' [K03046; EC 2.7.7.6]
  rpoA (HNE05_00255): DNA-directed RNA polymerase subunit alpha [K03040; EC 2.7.7.6]
  rpoZ (HNE05_18710): DNA-directed RNA polymerase subunit omega [K03060; EC 2.7.7.6]

This pathway is RNA polymerase - Aquipseudomonas campi.
KEGG pathway pcam03020
Class: Genetic Information Processing > Transcription
